Vesicle trafficking > endocytic trafficking > ESCRT-mediated sorting > ESCRT-III complex > component VPS2/CHMP2
Oryza sativa Kitaake, MapMan bin assignment (PLAZA 5.0)

Identifier: 22.4.1.3.3
Parent bin: Vesicle trafficking > endocytic trafficking > ESCRT-mediated sorting > ESCRT-III complex

Genes assigned to this bin (4):
OsKitaake03g267300, OsKitaake07g083400, OsKitaake10g131200, OsKitaake11g242100
